Polypeptide chain elongation in Kordia antarctica

Class: Protein biosynthesis. Proteins placed by automatic annotation (unreviewed entries).

Other members. Genes: efp (IMCC3317_03790, A0A7L4ZE81)
